One subsystem of 2026100.4 (emmamglass/bacterialvaginosis_interactions), a genome-scale metabolic model of Gardnerella kenyensis: 3 reactions and 2 genes.
The model file names no subsystems; reactions are grouped by the subsystem or pathway that their identifiers have in BiGG, VMH, KEGG or MetaCyc, so a group may be only a fragment of its pathway.
The model names genes by KEGG entries, such as gva:HMPREF0424_1019. These are probably homologs, not this organism's own genes.

1. O-Phospho-4-hydroxy-L-threonine phospho-lyase (adding water), EC 4.2.3.1
   4-(Phosphonooxy)-threonine + H2O → 4-Hydroxy-L-threonine + Phosphate  (cytosol)
   Genes: gva:HMPREF0424_1019

2. PYRIDOXINE-4-DEHYDROGENASE-RXN, EC 1.1.1.65
   Pyridoxol + NADP ⇌ Pyridoxal + NADPH + H+  (cytosol)
   Genes: gva:HMPREF0424_0214

3. ATP:pyridoxal 5'-phosphotransferase, EC 2.7.1.35
   ATP + Pyridoxal ⇌ ADP + Pyridoxal phosphate + H+  (cytosol)

Genes: gva:HMPREF0424_1019, gva:HMPREF0424_0214

Subsystem: Vitamin B6 metabolism